Protein lipoylation via endogenous pathway in Drosophila busckii

Class: Protein modification. Proteins placed by automatic annotation (unreviewed entries).

Sub-pathway: protein N(6)-(lipoyl)lysine from octanoyl-[acyl-carrier-protein]
Step 1 of 2: lipoyl(octanoyl) transferase (EC 2.3.1.181). Genes: Dbus_chr3Rg12 (A0A0M4F1R3)
  octanoyl-[ACP] + L-lysyl-[protein] = N(6)-octanoyl-L-lysyl-[protein] + holo-[ACP] + H(+) [RHEA:17665]
